A KEGG organism pathway
Organism: Phaeobacter gallaeciensis DSM 26640 (Prokaryotes > Bacteria > Alphaproteobacteria > Phaeobacter)
The steps and any description are KEGG's general ones. This genome's genes are matched to them by orthology.

Reaction sequence 1:
1) L-Glutamate => L-Glutamyl 5-phosphate. ATP + L-Glutamate <=> ADP + L-Glutamyl 5-phosphate (R00239, EC 2.7.2.11). Catalysed by glutamate 5-kinase: Gal_01848.
2) L-Glutamyl 5-phosphate => L-Glutamate 5-semialdehyde. L-Glutamate 5-semialdehyde + Orthophosphate + NADP+ <=> L-Glutamyl 5-phosphate + NADPH + H+ (R03313, EC 1.2.1.41). Catalysed by glutamate-5-semialdehyde dehydrogenase: Gal_01847.
3) L-Glutamate 5-semialdehyde <=> (S)-1-Pyrroline-5-carboxylate. L-Glutamate 5-semialdehyde <=> (S)-1-Pyrroline-5-carboxylate + H2O (R03314). Non-enzymatic.
4) (S)-1-Pyrroline-5-carboxylate <=> L-Proline. L-Proline + NADP+ <=> (S)-1-Pyrroline-5-carboxylate + NADPH + H+ (R01251, EC 1.5.1.2). Catalysed by pyrroline-5-carboxylate reductase: Gal_00923.

Reaction sequence 2:
1) L-Arginine => L-Ornithine. L-Arginine + H2O <=> L-Ornithine + Urea (R00551, EC 3.5.3.1). Catalysed by arginase: Gal_01706, Gal_01092.
2) L-Ornithine => Putrescine. L-Ornithine <=> Putrescine + CO2 (R00670, EC 4.1.1.17). Catalysed by ornithine decarboxylase: Gal_02323, Gal_03121.

Reaction sequence 3:
1) L-Proline => (S)-1-Pyrroline-5-carboxylate. L-Proline + Quinone <=> (S)-1-Pyrroline-5-carboxylate + Hydroquinone (R01253, EC 1.5.5.2). Catalysed by RHH-type transcriptional regulator, proline utilization regulon repressor / proline dehydrogenase / delta 1-pyrroline-5-carboxylate dehydrogenase: Gal_02304.
2) (S)-1-Pyrroline-5-carboxylate <=> L-Glutamate 5-semialdehyde. L-Glutamate 5-semialdehyde <=> (S)-1-Pyrroline-5-carboxylate + H2O (R03314). Non-enzymatic.
3) L-Glutamate 5-semialdehyde => L-Glutamate. L-Glutamate 5-semialdehyde + NADP+ + H2O <=> L-Glutamate + NADPH + H+ (R13148, EC 1.2.1.88). Catalysed by RHH-type transcriptional regulator, proline utilization regulon repressor / proline dehydrogenase / delta 1-pyrroline-5-carboxylate dehydrogenase: Gal_02304.

Reaction sequence 4 (genes listed for only part of it):
1) L-Arginine => Agmatine. Reaction R00566. No gene is listed for this step.
2) Agmatine => Putrescine. Agmatine + H2O <=> Putrescine + Urea (R01157, EC 3.5.3.11). Catalysed by agmatinase: Gal_01437.
3) New starting compound: S-Adenosyl-L-methionine => S-Adenosylmethioninamine. S-Adenosyl-L-methionine + H+ <=> S-Adenosylmethioninamine + CO2 (R00178, EC 4.1.1.50). Catalysed by S-adenosylmethionine decarboxylase: Gal_01953.
4) S-Adenosylmethioninamine + Putrescine => Spermidine. S-Adenosylmethioninamine + Putrescine <=> 5'-Methylthioadenosine + Spermidine (R01920, EC 2.5.1.16). Catalysed by spermidine synthase: Gal_01954.

Reaction sequence 5 (genes listed for only part of it):
1) Putrescine => gamma-L-Glutamylputrescine. Reaction R07414. No gene is listed for this step.
2) gamma-L-Glutamylputrescine => gamma-Glutamyl-gamma-aminobutyraldehyde. gamma-L-Glutamylputrescine + H2O + Oxygen <=> gamma-Glutamyl-gamma-aminobutyraldehyde + Ammonia + Hydrogen peroxide (R07415, EC 1.4.3.-). Catalysed by gamma-glutamylputrescine oxidase: Gal_02337.
3) gamma-Glutamyl-gamma-aminobutyraldehyde => 4-(L-gamma-Glutamylamino)butanoate. gamma-Glutamyl-gamma-aminobutyraldehyde + NAD+ + H2O <=> 4-(L-gamma-Glutamylamino)butanoate + NADH + H+ (R07417, EC 1.2.1.99). Catalysed by 4-(gamma-glutamylamino)butanal dehydrogenase: Gal_00023. Alternatively: gamma-Glutamyl-gamma-aminobutyraldehyde + NADP+ + H2O <=> 4-(L-gamma-Glutamylamino)butanoate + NADPH + H+ (R07418, EC 1.2.1.99). Catalysed by 4-(gamma-glutamylamino)butanal dehydrogenase: Gal_00023.
4) 4-(L-gamma-Glutamylamino)butanoate => 4-Aminobutanoate. Reaction R07419. No gene is listed for this step.

Further reactions:
  N4-Acetylaminobutanal => 4-Acetamidobutanoate. N4-Acetylaminobutanal + NAD+ + H2O <=> 4-Acetamidobutanoate + NADH + H+ (R05050, EC 1.2.1.3). Catalysed by aldehyde dehydrogenase (NAD+): Gal_00036, Gal_03746, Gal_04271, Gal_03362, Gal_03341, Gal_03874.
  (S)-1-Pyrroline-5-carboxylate <=> L-Proline. L-Proline + NAD+ <=> (S)-1-Pyrroline-5-carboxylate + NADH + H+ (R01248, EC 1.5.1.2). Catalysed by pyrroline-5-carboxylate reductase: Gal_00923.
  4-Guanidinobutanamide => 4-Guanidinobutanoate. 4-Guanidinobutanamide + H2O <=> 4-Guanidinobutanoate + Ammonia (R03180, EC 3.5.1.4). Catalysed by amidase: Gal_01373, Gal_02216.
  4-Guanidinobutanoate <=> 4-Aminobutanoate. 4-Guanidinobutanoate + H2O <=> 4-Aminobutanoate + Urea (R01990, EC 3.5.3.7). Catalysed by guanidinobutyrase: Gal_01438.
  L-Arginine => 5-Guanidino-2-oxopentanoate. L-Arginine + Pyruvate <=> 5-Guanidino-2-oxopentanoate + L-Alanine (R08197, EC 2.6.1.84). Catalysed by arginine:pyruvate transaminase: Gal_03952.
  4-Aminobutyraldehyde => 4-Aminobutanoate. 4-Aminobutyraldehyde + NADP+ + H2O <=> 4-Aminobutanoate + NADPH + H+ (R01986, EC 1.2.1.3). Catalysed by aldehyde dehydrogenase (NAD+): Gal_00036, Gal_03746, Gal_04271, Gal_03362, Gal_03341, Gal_03874.
  4-Aminobutyraldehyde => 4-Aminobutanoate. 4-Aminobutyraldehyde + NAD+ + H2O <=> 4-Aminobutanoate + NADH + H+ (R02549, EC 1.2.1.3). Catalysed by aldehyde dehydrogenase (NAD+): Gal_00036, Gal_03746, Gal_04271, Gal_03362, Gal_03341, Gal_03874.
  Putrescine => 4-Aminobutyraldehyde. Putrescine + Pyruvate <=> 4-Aminobutyraldehyde + L-Alanine (R08714, EC 2.6.1.113). Catalysed by putrescine---pyruvate transaminase: Gal_03507, Gal_00018.
  Creatine => Urea + Sarcosine. Creatine + H2O <=> Sarcosine + Urea (R01566, EC 3.5.3.3). Catalysed by creatinase: Gal_00468.
  Creatinine => N-Methylhydantoin. Creatinine + H2O <=> N-Methylhydantoin + Ammonia (R02922, EC 3.5.4.21). Catalysed by cytosine/creatinine deaminase: Gal_00734.
  L-Glutamate 5-semialdehyde => L-Glutamate. L-Glutamate 5-semialdehyde + NAD+ + H2O <=> L-Glutamate + NADH + H+ (R00245, EC 1.2.1.88). Catalysed by RHH-type transcriptional regulator, proline utilization regulon repressor / proline dehydrogenase / delta 1-pyrroline-5-carboxylate dehydrogenase: Gal_02304.
  (S)-1-Pyrroline-5-carboxylate => L-Glutamate. (S)-1-Pyrroline-5-carboxylate + NAD+ + 2 H2O <=> L-Glutamate + NADH + H+ (R00707, EC 1.2.1.88). Catalysed by RHH-type transcriptional regulator, proline utilization regulon repressor / proline dehydrogenase / delta 1-pyrroline-5-carboxylate dehydrogenase: Gal_02304.
  L-1-Pyrroline-3-hydroxy-5-carboxylate => Hydroxyproline. Hydroxyproline + NAD+ <=> L-1-Pyrroline-3-hydroxy-5-carboxylate + NADH + H+ (R03291, EC 1.5.1.2). Catalysed by pyrroline-5-carboxylate reductase: Gal_00923.
  L-1-Pyrroline-3-hydroxy-5-carboxylate => Hydroxyproline. Hydroxyproline + NADP+ <=> L-1-Pyrroline-3-hydroxy-5-carboxylate + NADPH + H+ (R03293, EC 1.5.1.2). Catalysed by pyrroline-5-carboxylate reductase: Gal_00923.
  L-4-Hydroxyglutamate semialdehyde => L-erythro-4-Hydroxyglutamate. L-erythro-4-Hydroxyglutamate + NADH + H+ <=> L-4-Hydroxyglutamate semialdehyde + NAD+ + H2O (R05051, EC 1.2.1.88). Catalysed by RHH-type transcriptional regulator, proline utilization regulon repressor / proline dehydrogenase / delta 1-pyrroline-5-carboxylate dehydrogenase: Gal_02304.
  L-erythro-4-Hydroxyglutamate => (4R)-4-Hydroxy-2-oxoglutarate. L-erythro-4-Hydroxyglutamate + 2-Oxoglutarate <=> (4R)-4-Hydroxy-2-oxoglutarate + L-Glutamate (R05052, EC 2.6.1.1). Catalysed by aspartate aminotransferase: Gal_01277; aspartate aminotransferase: Gal_00489.
  L-erythro-4-Hydroxyglutamate => (4R)-4-Hydroxy-2-oxoglutarate. D-Aspartate + (4R)-4-Hydroxy-2-oxoglutarate <=> Oxaloacetate + L-erythro-4-Hydroxyglutamate (R05053, EC 2.6.1.21). Catalysed by D-alanine transaminase: Gal_00373.
  L-1-Pyrroline-3-hydroxy-5-carboxylate => L-erythro-4-Hydroxyglutamate. L-1-Pyrroline-3-hydroxy-5-carboxylate + NAD+ + 2 H2O <=> L-erythro-4-Hydroxyglutamate + NADH + H+ (R04444, EC 1.2.1.88). Catalysed by RHH-type transcriptional regulator, proline utilization regulon repressor / proline dehydrogenase / delta 1-pyrroline-5-carboxylate dehydrogenase: Gal_02304.
  L-1-Pyrroline-3-hydroxy-5-carboxylate => L-erythro-4-Hydroxyglutamate. L-1-Pyrroline-3-hydroxy-5-carboxylate + NADP+ + 2 H2O <=> L-erythro-4-Hydroxyglutamate + NADPH + H+ (R04445, EC 1.2.1.88). Catalysed by RHH-type transcriptional regulator, proline utilization regulon repressor / proline dehydrogenase / delta 1-pyrroline-5-carboxylate dehydrogenase: Gal_02304.
  L-Ornithine <=> L-Proline. L-Ornithine <=> L-Proline + Ammonia (R00671, EC 4.3.1.12). Catalysed by ornithine cyclodeaminase: Gal_01704.
  Peptide => L-Proline. Peptide + H2O <=> L-Proline + Peptide (R00135, EC 3.4.11.5). Catalysed by proline iminopeptidase: Gal_03535.
  trans-3-Hydroxy-L-proline => 1-Pyrroline-2-carboxylate. trans-3-Hydroxy-L-proline <=> 1-Pyrroline-2-carboxylate + H2O (R04374, EC 4.2.1.77). Catalysed by trans-L-3-hydroxyproline dehydratase: Gal_03751.

The pathway described above: Arginine and proline metabolism - Phaeobacter gallaeciensis DSM 26640
KEGG pathway pgd00330
Class: Metabolism > Amino acid metabolism

Modules complete in this genome:
  Polyamine biosynthesis, arginine => ornithine => putrescine (M00134)
  Proline biosynthesis, glutamate => proline (M00015)
  Proline degradation, proline => glutamate (M00970)
